Molybdopterin biosynthesis in Halobaculum magnesiiphilum NBRC 109044

Genome GCF_019823105.1 (Euryarchaeota); 10 of 12 orthologous groups present.

- ModA, ABC-type molybdate transport system, periplasmic component (COG0725): K6T50_RS15705 (WP_222609112.1, 337 aa)
- ModC, ABC-type molybdate transport system, ATPase component (COG4148): K6T50_RS07745 (WP_222606067.1, 261 aa)
- MoaA, GTP 3',8-cyclase MoaA (COG2896; EC 4.1.99.22): K6T50_RS01505 (WP_222607687.1, 336 aa)
- MoaC, Molybdenum cofactor biosynthesis enzyme MoaC (COG0315; EC 4.6.1.17): K6T50_RS05305 (WP_222608359.1, 160 aa)
- MoaE, Molybdopterin synthase catalytic subunit MoaE (COG0314; EC 2.8.1.12): K6T50_RS07650 (WP_222606049.1, 286 aa)
- MoaD, Molybdopterin synthase sulfur carrier subunit MoaD (COG1977; EC 2.8.1.12): K6T50_RS15090 (WP_222607385.1, 91 aa), K6T50_RS16860 (WP_222609406.1, 135 aa)
- MobA, Molybdopterin-guanine dinucleotide biosynthesis protein A (COG0746; EC 2.7.7.77): K6T50_RS07325 (WP_222608736.1, 210 aa)
- ThiF, Molybdopterin biosynthesis adenylyltransferase (COG0476; EC 2.7.7.80): K6T50_RS11800 (WP_222606786.1, 271 aa)
- MoeA, Molybdopterin Mo-transferase (COG0303; EC 2.10.1.1): K6T50_RS06590 (WP_222608599.1, 651 aa), K6T50_RS06595 (WP_222608600.1, 442 aa), K6T50_RS18075 (WP_225935462.1, 401 aa)
- MoaB, Molybdopterin adenylyltransferase MoaB/MogA (COG0521; EC 2.7.7.75): K6T50_RS06650 (WP_222608611.1, 206 aa)
Not found in this genome: ModB (COG4149), MobB (COG1763)
